(R)-pantothenate biosynthesis in Loigolactobacillus backii

Class: Cofactor biosynthesis. Proteins placed by automatic annotation (unreviewed entries).

Sub-pathway: (R)-pantoate from 3-methyl-2-oxobutanoate
Step 2 of 2: 2-dehydropantoate 2-reductase (EC 1.1.1.169). Genes: AYR53_02255 (A0A192H536)
  (R)-pantoate + NADP(+) = 2-dehydropantoate + NADPH + H(+) [RHEA:16233]
